Organism: Callithrix jacchus. Proteins placed by automatic annotation (unreviewed entries).

Member: succinate-semialdehyde dehydrogenase (NAD(+)) (EC 1.2.1.24); succinate-semialdehyde dehydrogenase [NAD(P)(+)] (EC 1.2.1.16). Genes: ALDH5A1 (F7I1V7)
  succinate semialdehyde + NAD(+) + H2O = succinate + NADH + 2 H(+) [RHEA:13217]
Other members. Genes: ALDH5A1 (A0A8I3W7T0)

Pathway: 4-aminobutanoate degradation (amino-acid degradation) in Callithrix jacchus.
